Pyridoxal phosphate biosynthesis in Ferriphaselus amnicola OYT1

Genome GCF_000974685.2 (Betaproteobacteria); 4 of 8 orthologous groups present.

- PdxB, 4-phosphoerythronate dehydrogenase (COG1052; EC 1.1.1.290): OYT1_RS07400 (WP_062627687.1, 334 aa)
  4-phospho-D-erythronate + NAD(+) = (R)-3-hydroxy-2-oxo-4-phosphooxybutanoate + NADH + H(+)
- dxs, Deoxyxylulose-5-phosphate synthase (COG1154; EC 2.2.1.7): OYT1_RS07380 (WP_062627690.1, 614 aa)
  D-glyceraldehyde 3-phosphate + pyruvate + H(+) = 1-deoxy-D-xylulose 5-phosphate + CO2
- pdxA, 4-hydroxy-L-threonine phosphate dehydrogenase PdxA (COG1995; EC 1.1.1.262): OYT1_RS04940 (WP_062627415.1, 328 aa)
  4-(phosphooxy)-L-threonine + NAD(+) = 3-amino-2-oxopropyl phosphate + CO2 + NADH
- pdxJ, Pyridoxine 5'-phosphate synthase PdxJ (COG0854; EC 2.6.99.2): OYT1_RS04680 (WP_062626989.1, 238 aa)
  3-amino-2-oxopropyl phosphate + 1-deoxy-D-xylulose 5-phosphate = pyridoxine 5'-phosphate + phosphate + 2 H2O + H(+)
Not found in this genome: pdxK (COG2240), pdxH (COG0259), SNZ1 (COG0214), SNZ2 (COG0311)
